Lipid IV(A) biosynthesis in Nostoc piscinale CENA21

Class: Glycolipid biosynthesis. Proteins placed by automatic annotation (unreviewed entries).

Sub-pathway: lipid IV(A) from (3R)-3-hydroxytetradecanoyl-[acyl-carrier-protein] and UDP-N-acetyl-alpha-D-glucosamine
Step 1 of 6: acyl-[acyl-carrier-protein]--UDP-N-acetylglucosamine O-acyltransferase (EC 2.3.1.129). Genes: lpxA (ACX27_16000, A0A0M4SSC0)
  a (3R)-hydroxyacyl-[ACP] + UDP-N-acetyl-alpha-D-glucosamine = a UDP-3-O-[(3R)-3-hydroxyacyl]-N-acetyl-alpha-D-glucosamine + holo-[ACP] [RHEA:67812]
Step 2 of 6: UDP-3-O-acyl-N-acetylglucosamine deacetylase (EC 3.5.1.108). Genes: lpxC (ACX27_16010, A0A0M4T523)
  a UDP-3-O-[(3R)-3-hydroxyacyl]-N-acetyl-alpha-D-glucosamine + H2O = a UDP-3-O-[(3R)-3-hydroxyacyl]-alpha-D-glucosamine + acetate [RHEA:67816]
